AMP biosynthesis via de novo pathway in Alsobacter soli

Class: Purine metabolism. Proteins placed by automatic annotation (unreviewed entries).

Sub-pathway: AMP from IMP
Step 1 of 2: adenylosuccinate synthase (EC 6.3.4.4). Genes: purA (SLNSH_00745, A0A2T1HZ97)
  IMP + L-aspartate + GTP = N(6)-(1,2-dicarboxyethyl)-AMP + GDP + phosphate + 2 H(+) [RHEA:15753]
Step 2 of 2: adenylosuccinate lyase (EC 4.3.2.2). Genes: SLNSH_13945 (A0A2T1HS38)
  N(6)-(1,2-dicarboxyethyl)-AMP = fumarate + AMP [RHEA:16853]
  (2S)-2-[5-amino-1-(5-phospho-beta-D-ribosyl)imidazole-4-carboxamido]succinate = 5-amino-1-(5-phospho-beta-D-ribosyl)imidazole-4-carboxamide + fumarate [RHEA:23920]
